Glutathione metabolism in Helicobacter pylori 26695

Class: Sulfur metabolism. Proteins placed by automatic annotation (unreviewed entries).

Member: glutathione gamma-glutamate hydrolase (EC 3.4.19.13); gamma-glutamyltransferase (EC 2.3.2.2). Genes: HP_1118 (O25743)
  glutathione + H2O = L-cysteinylglycine + L-glutamate [RHEA:28807]
  an S-substituted glutathione + H2O = an S-substituted L-cysteinylglycine + L-glutamate [RHEA:59468]
  an N-terminal (5-L-glutamyl)-[peptide] + an alpha-amino acid = 5-L-glutamyl amino acid + an N-terminal L-alpha-aminoacyl-[peptide] [RHEA:23904]
